One subsystem of YL32 (AGStecher/OMM12-Resource), a genome-scale metabolic model of Enterocloster clostridioformis: 7 reactions and 4 genes.

reaction | equation | compartment | EC | gene rule | PMID
D-glucose-6-phosphate aldose-ketose-isomerase | D-glucose-6-phosphate <=> D-fructose-6-phosphate | cytosol | 5.3.1.9 | QQQ98367_1 | -
D-mannose-6-phosphate aldose-ketose-isomerase | D-mannose-6-phosphate <=> D-fructose-6-phosphate | cytosol | 5.3.1.8 | QQQ99468_1 | -
beta-D-Glucose 6-phosphate ketol-isomerase | beta-D-Glucose 6-phosphate <=> D-fructose-6-phosphate | cytosol | 5.3.1.9 | QQQ98367_1 | -
D-Mannose 6-phosphate 1,6-phosphomutase | D-mannose-6-phosphate <=> D-Mannose1-phosphate | cytosol | 5.4.2.8, 2.7.5.7 | QQR03108_1 or QQR03149_1 | -
alpha-D-Glucose 6-phosphate ketol-isomerase | D-glucose-6-phosphate <=> beta-D-Glucose 6-phosphate | cytosol | 5.3.1.9 | QQQ98367_1 | -
D-mannose-6-phosphate aldose-ketose-isomerase | D-mannose-6-phosphate <=> 6-O-phosphonato-beta-D-fructofuranose | cytosol | 5.3.1.8 | QQQ99468_1 | -
alpha-D-Glucose 6-phosphate ketol-isomerase | 6-O-phosphonato-alpha-D-glucopyranose <=> 6-O-phosphonato-beta-D-fructofuranose | cytosol | 5.3.1.9 | QQQ98367_1 | -

Genes: QQQ98367_1, QQQ99468_1, QQR03108_1, QQR03149_1

Subsystem: GDP-mannose biosynthesis